L-serine biosynthesis in Porphyromonas gingivalis ATCC 33277

Class: Amino-acid biosynthesis. Proteins placed by automatic annotation (unreviewed entries).

Sub-pathway: L-serine from 3-phospho-D-glycerate
Step 3 of 3: phosphoserine phosphatase (EC 3.1.3.3). Genes: PGN_0692 (B2RIL6), PGN_1267 (B2RK91)
  O-phospho-L-serine + H2O = L-serine + phosphate [RHEA:21208]
  O-phospho-D-serine + H2O = D-serine + phosphate [RHEA:24873]
